# Nitrogen metabolism - Candidatus Bandiella euplotis
KEGG pathway bwf00910
Organism: Candidatus Bandiella euplotis (Prokaryotes > Bacteria > Alphaproteobacteria > Bandiella)
Projected from a reference pathway through KEGG orthologs, so not all of it need apply to this organism.
Only part of this genome's gene assignments is listed here.
Class: Metabolism > Energy metabolism

Reactions
- L-Glutamate <=> Ammonia. L-Glutamate + NAD+ + H2O <=> 2-Oxoglutarate + Ammonia + NADH + H+ (R00243, EC 1.4.1.2). Catalysed by glutamate dehydrogenase: Bandiella_01072.
- CO2 => HCO3-. HCO3- + H+ <=> CO2 + H2O (R10092, EC 4.2.1.1). Catalysed by carbonic anhydrase: Bandiella_00067.
